Organism: Burkholderia dolosa. Proteins placed by automatic annotation (unreviewed entries).

Sub-pathway: 2,5-dioxopentanoate from D-glucarate
Step 1 of 2: glucarate dehydratase (EC 4.2.1.40). Genes: gudD (I6K02_11880, A0A892I381)
  D-glucarate = 5-dehydro-4-deoxy-D-glucarate + H2O [RHEA:14573]
Step 2 of 2: 5-dehydro-4-deoxyglucarate dehydratase (EC 4.2.1.41). Genes: kdgD (I6K02_22935, A0A892IBV3)
  5-dehydro-4-deoxy-D-glucarate + H(+) = 2,5-dioxopentanoate + CO2 + H2O [RHEA:24608]

Pathway: D-glucarate degradation (carbohydrate acid metabolism) in Burkholderia dolosa.
